A KEGG organism pathway
Organism: Agromyces protaetiae (Prokaryotes > Bacteria > Actinomycetota > Agromyces)
Derived from the reference map by orthology, which does not show that the pathway is active here.

Reaction sequence 1
(1) D-Glucose 1-phosphate => dTDP-glucose. dTTP + D-Glucose 1-phosphate <=> Diphosphate + dTDP-glucose (R02328, EC 2.7.7.24). Catalysed by glucose-1-phosphate thymidylyltransferase: rfbA (ET445_15875).
(2) dTDP-glucose => dTDP-4-oxo-6-deoxy-D-glucose. dTDP-glucose <=> dTDP-4-oxo-6-deoxy-D-glucose + H2O (R06513, EC 4.2.1.46). Catalysed by dTDP-glucose 4,6-dehydratase: rfbB (ET445_15885).
(3) dTDP-4-oxo-6-deoxy-D-glucose <=> dTDP-4-dehydro-beta-L-rhamnose (R06514, EC 5.1.3.13). Catalysed by dTDP-4-dehydrorhamnose 3,5-epimerase: ET445_15880.
(4) dTDP-4-dehydro-beta-L-rhamnose => dTDP-L-rhamnose. dTDP-L-rhamnose + NADP+ <=> dTDP-4-dehydro-beta-L-rhamnose + NADPH + H+ (R02777, EC 1.1.1.133). Catalysed by dTDP-4-dehydrorhamnose reductase: rfbD (ET445_15890).

Further reactions
- UDP-glucose => UDP-glucuronate. UDP-glucose + H2O + 2 NAD+ <=> UDP-glucuronate + 2 NADH + 2 H+ (R00286, EC 1.1.1.22). Catalysed by UDPglucose 6-dehydrogenase: ET445_16540.
- N-Acetyl-D-mannosamine 6-phosphate <=> N-Acetylneuraminate 9-phosphate. N-Acetylneuraminate 9-phosphate + Orthophosphate <=> N-Acetyl-D-mannosamine 6-phosphate + Phosphoenolpyruvate + H2O (R04435, EC 2.5.1.56). Catalysed by N-acetylneuraminate synthase: ET445_07850.
- UDP-N-acetyl-2-amino-2-deoxy-D-glucuronate => UDP-2-acetamido-2-deoxy-alpha-D-ribo-hex-3-uluronate. UDP-N-acetyl-2-amino-2-deoxy-D-glucuronate + NAD+ <=> UDP-2-acetamido-2-deoxy-alpha-D-ribo-hex-3-uluronate + NADH + H+ (R10140, EC 1.1.1.335). Catalysed by UDP-N-acetyl-2-amino-2-deoxyglucuronate dehydrogenase: ET445_08965.
- N-Acetyl-D-mannosamine => N-Acetylneuraminate. N-Acetylneuraminate + Orthophosphate <=> N-Acetyl-D-mannosamine + Phosphoenolpyruvate + H2O (R01804, EC 2.5.1.56). Catalysed by N-acetylneuraminate synthase: ET445_07850.
- GDP-4-dehydro-6-deoxy-D-mannose => GDP-4-amino-4,6-dideoxy-alpha-D-mannose. GDP-4-amino-4,6-dideoxy-alpha-D-mannose + 2-Oxoglutarate <=> GDP-4-dehydro-6-deoxy-D-mannose + L-Glutamate (R10460, EC 2.6.1.102). Catalysed by perosamine synthetase: ET445_15760.
- UDP-N-acetyl-alpha-D-glucosamine <=> UDP-N-acetyl-D-mannosamine (R00420, EC 5.1.3.14). Catalysed by UDP-N-acetylglucosamine 2-epimerase (non-hydrolysing): ET445_15785.
- D-Mannose 1-phosphate <=> GDP-mannose. GTP + D-Mannose 1-phosphate <=> Diphosphate + GDP-mannose (R00885, EC 2.7.7.13). Catalysed by mannose-1-phosphate guanylyltransferase: ET445_16070.
- D-Glucose 1-phosphate <=> UDP-glucose. UTP + D-Glucose 1-phosphate <=> Diphosphate + UDP-glucose (R00289, EC 2.7.7.9). Catalysed by UTP--glucose-1-phosphate uridylyltransferase: galU (ET445_08335).
- N-Acetyl-alpha-D-glucosamine 1-phosphate => UDP-N-acetyl-alpha-D-glucosamine. UTP + N-Acetyl-alpha-D-glucosamine 1-phosphate <=> Diphosphate + UDP-N-acetyl-alpha-D-glucosamine (R00416, EC 2.7.7.23). Catalysed by bifunctional UDP-N-acetylglucosamine pyrophosphorylase / glucosamine-1-phosphate N-acetyltransferase: glmU (ET445_08705).

Other genes on the map
- galE (ET445_15715): UDP-glucose 4-epimerase GalE [K01784; EC 5.1.3.2]
- ET445_15855: NAD-dependent epimerase/dehydratase family protein [K01784; EC 5.1.3.2]
- ET445_16835: NAD-dependent epimerase/dehydratase family protein [K01784; EC 5.1.3.2]
- manA (ET445_15725): mannose-6-phosphate isomerase, class I [K01809; EC 5.3.1.8]
- ET445_15685: phosphomannomutase/phosphoglucomutase [K01840; EC 5.4.2.8]
- ET445_16015: phospho-sugar mutase [K01840; EC 5.4.2.8]

Compounds on the reference map, across all species
UDP-glucose; UDP-N-acetyl-alpha-D-glucosamine; UDP-alpha-D-galactose; D-Fructose 6-phosphate; GDP-mannose; D-Glucose 1-phosphate; CMP-N-acetylneuraminate; UDP-glucuronate; UDP-N-acetyl-D-galactosamine; N-Acetylneuraminate; D-Mannose 6-phosphate; GDP-L-fucose; CDP-glucose; UDP-D-galacturonate; D-Mannose 1-phosphate; N-Acetyl-D-mannosamine; dTDP-4-dehydro-beta-L-rhamnose; dTDP-glucose; UDP-N-acetyl-D-mannosamine; CDP-4-dehydro-6-deoxy-D-glucose; GDP-4-dehydro-6-deoxy-D-mannose; CDP-abequose; UDP-L-iduronate; GDP-6-deoxy-D-talose; GDP-6-deoxy-D-mannose; dTDP-6-deoxy-beta-L-talose; dTDP-L-rhamnose; CDP-3,6-dideoxy-D-glucose; CDP-3,6-dideoxy-D-mannose; UDP-alpha-D-galactofuranose; dTDP-4-amino-4,6-dideoxy-D-glucose; CDP-4-dehydro-3,6-dideoxy-D-glucose; dTDP-4-amino-4,6-dideoxy-D-galactose; N-Acetyl-alpha-D-glucosamine 1-phosphate; UDP-N-acetyl-2-amino-2-deoxy-D-glucuronate; UDP-2-acetamido-4-dehydro-2,6-dideoxyglucose; UDP-2-acetamido-4-amino-2,4,6-trideoxy-alpha-D-glucose; dTDP-4-acetamido-4,6-dideoxy-D-glucose; UDP-N-acetyl-D-mannosaminouronate; dTDP-D-fucose; dTDP-4-oxo-6-deoxy-D-glucose; dTDP-3-oxo-6-deoxy-D-glucose; dTDP-3-amino-3,6-dideoxy-D-glucose; UDP-N-acetyl-D-galactosaminuronic acid; CDP-4-dehydro-3,6-dideoxy-D-glucose epimer; CDP-ascarylose; UDP-2,3-diacetamido-2,3-dideoxy-alpha-D-glucuronate; UDP-2,3-diacetamido-2,3-dideoxy-alpha-D-mannuronate; UDP-2-acetamido-2,6-dideoxy-beta-L-arabino-hexos-4-ulose; dTDP-3-amino-3,6-dideoxy-alpha-D-galactopyranose; dTDP-3-dehydro-6-deoxy-alpha-D-galactopyranose; UDP-4-amino-4,6-dideoxy-N-acetyl-beta-L-altrosamine; UDP-2,4-bis(acetamido)-2,4,6-trideoxy-beta-L-altropyranose; 2,4-Bis(acetamido)-2,4,6-trideoxy-beta-L-altropyranose; Pseudaminic acid; CMP-pseudaminic acid; dTDP-3-acetamido-3,6-dideoxy-alpha-D-galactopyranose; UDP-2-acetamido-3-amino-2,3-dideoxy-alpha-D-glucuronate; UDP-2-acetamido-2-deoxy-alpha-D-ribo-hex-3-uluronate; dTDP-4-acetamido-4,6-dideoxy-alpha-D-galactose; GDP-4-dehydro-3,6-dideoxy-alpha-D-mannose; GDP-beta-L-colitose; GDP-4-amino-4,6-dideoxy-alpha-D-mannose; GDP-4-acetamido-4,6-dideoxy-alpha-D-mannose; dTDP-alpha-D-fucofuranose; UDP-2-acetamido-2,6-dideoxy-beta-L-talose; UDP-2-acetamido-2,6-dideoxy-beta-L-lyxo-4-hexulose; UDP-N-acetyl-beta-L-fucosamine; UDP-2-acetamido-2-deoxy-alpha-D-galacturonamide; UDP-2,3-dideoxy-2-acetamido-3-acetamidino-alpha-D-mannuronic acid; UDP-2-acetamido-4-(D-alanylamino)-2,4,6-trideoxy-alpha-D-glucopyranose; UDP-2-acetamido-4-(D-alanylamino)-2,4,6-trideoxy-alpha-D-mannopyranose; 2-Acetamido-4-(D-alanylamino)-2,4,6-trideoxy-D-mannopyranose; 5-N-Acetyl-7-N-(D-alanyl)-legionaminic acid; CMP-5-N-acetyl-7-N-(D-alanyl)-legionaminic acid; UDP-2,4-diacetamido-2,4,6-trideoxy-beta-L-idose; UDP-2,4-diacetamido-2,4,6-trideoxy-beta-L-gulose; 2,4-Diacetamido-2,4,6-trideoxy-beta-L-gulose; 5,7-Diacetamido-3,5,7,9-tetradeoxy-L-glycero-D-galacto-non-2-ulosonic acid; CMP-5,7-diacetamido-3,5,7,9-tetradeoxy-L-glycero-D-galacto-non-2-ulosonic acid; dTDP-3-acetamido-3,6-dideoxy-alpha-D-glucose; UDP-2-acetamido-2,6-dideoxy-beta-L-mannose; UDP-2-acetamido-2,6-dideoxy-beta-L-glucose; UDP-2-acetamido-2,6-dideoxy-alpha-D-galactose; UDP-2-acetamido-2,6-dideoxy-alpha-D-glucose; UDP-2,6-dideoxy-2-acetamidino-beta-L-galactose; UDP-4-amino-4,6-dideoxy-N-acetyl-beta-L-idosamine; GDP-N-formyl-alpha-D-perosamine; UDP-2-acetamido-4-amino-2,4,6-trideoxy-D-galactose; UDP-2-acetamido-2-deoxy-L-altruronic acid

This pathway is O-Antigen nucleotide sugar biosynthesis - Agromyces protaetiae.
KEGG pathway agf00541
Class: Metabolism > Glycan biosynthesis and metabolism

The O-antigen is a repetitive glycan polymer with a repeat unit of two to six sugar residues, and comprises the outermost and immunogenic domain of the lipopolysaccharide (map00540). Most of the sugar residues are derived from nucleotide sugars and the genes for their biosynthesis seem to be well conserved among Gram-negative bacterial species. They include UDP-sugars synthesized from Glc-1P via UDP-Glc or from GlcNAc-1P via UDP-GlcNAc, GDP-sugars synthesized from Fru-6P via GDP-Man, and dTDP-sugars and CDP-sugars synthesized from Glc-1P via dTDP-Glc and CDP-Glc, respectively. CMP-sugars are also synthesized from UDP-GlcNAc. The O-antigen nucleotide sugar biosynthesis genes often form gene clusters with glycosyltransferase genes and other processing genes such as for translocation and polymerization.

Modules complete in this genome
- dTDP-L-Rha biosynthesis, Glc-1P => dTDP-L-Rha (M00793)

Related pathways
- Amino sugar and nucleotide sugar metabolism
